Cell wall organisation > hemicellulose > heteromannan > biosynthesis > mannan synthase activities > mannan synthase (CSLA)
Secale cereale, MapMan bin assignment (PLAZA 5.0)

Identifier: 21.2.3.1.1.1
Parent bin: Cell wall organisation > hemicellulose > heteromannan > biosynthesis > mannan synthase activities

Genes assigned to this bin (16):
- GWHGASIY012485
- GWHGASIY040358
- GWHGASIY007200
- GWHGASIY030980
- GWHGASIY031615
- GWHGASIY035028
- GWHGASIY012502
- GWHGASIY011642
- GWHGASIY007201
- GWHGASIY020858
- GWHGASIY040360
- GWHGASIY021416
- GWHGASIY034836
- GWHGASIY035027
- GWHGASIY000120
- GWHGASIY034828
